EMBL GEMs Dactylococcopsis salina PCC 8305: genome-scale metabolic model of Dactylococcopsis salina PCC 8305
Built automatically with CarveMe from the RefSeq genome (Machado et al. 2018, PMID 30192979).

The model has 1138 reactions, 905 metabolites and 572 genes. Metabolites by compartment: cytosol 683, periplasm 125, extracellular space 97.
The model file names no subsystems; reactions are grouped by the subsystem or pathway that their identifiers have in BiGG, VMH, KEGG or MetaCyc, so a group may be only a fragment of its pathway.

Subsystems (reactions, genes):
- Cofactor and Prosthetic Group Biosynthesis: 102, 85
- Exchange and demand reactions: 101, 0
- Cell Envelope Biosynthesis: 99, 37
- Glycerophospholipid metabolism: 83, 13
- Transport, Inner Membrane: 79, 33
- Nucleotide Salvage Pathway: 72, 34
- Alternate Carbon Metabolism: 45, 42
- Transport: 44, 32
- Transport, Outer Membrane Porin: 31, 1
- Transport, extracellular: 27, 10
- Inorganic Ion Transport and Metabolism: 27, 28
- Arginine and proline metabolism: 26, 22
- Membrane Lipid Metabolism: 26, 10
- Murein Recycling: 25, 15
- Purine and Pyrimidine Biosynthesis: 23, 23
- Glycolysis / Gluconeogenesis: 22, 32
- Tyrosine, Tryptophan, and Phenylalanine Metabolism: 18, 26
- Valine, leucine, and isoleucine metabolism: 15, 9
- Oxidative Phosphorylation: 14, 16
- Murein Biosynthesis: 12, 5
- Threonine and Lysine Metabolism: 12, 13
- Folate Metabolism: 11, 11
- Histidine metabolism: 11, 11
- Pentose phosphate pathway: 11, 10
- Cysteine Metabolism: 10, 16
- Methionine Metabolism: 10, 8
- Reactions with no subsystem: 10, 7
- Nitrogen metabolism: 10, 8
- Lipopolysaccharide Biosynthesis / Recycling: 10, 5
- Pyruvate metabolism: 9, 7
- 4 hydroxyphenylacetate catabolism: 7, 1
- Transport, Outer Membrane: 7, 1
- Glycine and Serine Metabolism: 7, 5
- Vitamins and Cofactor Biosynthesis: 6, 4
- Aromatic Compounds Degradation, B Ketoadipate pathway: 5, 2
- Citric Acid Cycle: 5, 3
- Alanine and Aspartate Metabolism: 4, 6
- Carbohydrates and related molecules: 4, 2
- Methylglyoxal Metabolism: 4, 4
- Fatty Acid Metabolism: 4, 0
- Anaplerotic Reactions: 4, 4
- Riboflavin metabolism: 3, 3
- Nucleotide Metabolism: 3, 3
- Pyrimidine metabolism: 3, 2
- Pyrimidine catabolism: 3, 1
- Central Metabolism: 3, 5
- Amino Acid Metabolism: 3, 2
- Nucleotides: 2, 2
- Glycerolipid metabolism: 2, 2
- Tryptophan metabolism: 2, 2
- Other Amino Acid Metabolism: 2, 1
- Putative Transporters: 2, 1
- Polyprenyl Metabolism: 2, 1
- Fructose and mannose metabolism: 2, 3
- Glycine, serine and threonine metabolism: 2, 0
- Galactose metabolism: 2, 0
- Glutamate metabolism: 2, 3
- Glycine, serine, alanine, and threonine metabolism: 2, 1
- Biomass and maintenance functions: 2, 4
- Gluconeogenesis: 2, 2
- Glycogen and sucrose metabolism: 2, 2
- Thiamine metabolism: 1, 1
- IMP Biosynthesis: 1, 2
- Starch metabolism: 1, 1
- Urea cycle/amino group metabolism: 1, 1
- Alternate Carbon and Nitrogen source, Amines and Polyamines Metabolism: 1, 0
- Coenzymes and prosthetic groups: 1, 1
- Folate biosynthesis: 1, 1
- Fatty acid activation: 1, 1
- Phosphate and sulfur: 1, 0
- Membrane bioenergetics: 1, 0
- One carbon pool by folate: 1, 1
- Membrane Metabolism: 1, 0
- Glyoxylate Metabolism: 1, 1
- Glycogen Metabolism: 1, 1
- Butanoate metabolism: 1, 1
- Tyrosine metabolism: 1, 1
- Amino acids and related molecules: 1, 1
- Anaplerotic Pathway: 1, 0
- Starch and sucrose metabolism: 1, 2
- Terpenoid backbone biosynthesis: 1, 1
- Photosynthesis: 1, 2
- NAD Metabolism: 1, 1
- Nicotinate and nicotinamide metabolism: 1, 1
- Purine metabolism: 1, 1
- Glutathione metabolism: 1, 1
- TCA cycle: 1, 2
- Respiration: 1, 1
- Calvin cycle/Pentose phosphate pathway: 1, 1
- Vitamin B6 metabolism: 1, 3
- Pyridoxine Metabolism: 1, 1
- Carbon fixation: 1, 2
- Cofactor Metabolism: 1, 0
- Glyoxylate and dicarboxylate metabolism: 1, 1
- Oxidoreduction of electron transfer metabolites: 1, 0
- Sulfur Cysteine and methionine metabolism: 1, 1
- Cofactor and Prosthetic Group Metabolism: 1, 4
- Aminosugar metabolism: 1, 1
- UREA CYCLE: 1, 3
- Transport, ABC system: 1, 5
- Nucleotides and nucleic acids: 1, 2

Biomass reaction Biomass reaction: 0.000215957 10-Formyltetrahydrofolate + 0.497466 L-Alanine + 0.000215957 S-Adenosyl-L-methionine + 0.286451 L-Arginine + 0.233442 L-Asparagine + 0.233442 L-Aspartate + 52.4155 ATP + 0.00504062 Calcium + 0.00504062 Chloride + 0.000557809 Coenzyme A + 9.68419e-05 Co2+ + 0.129292 CTP + 0.000686609 Cu2+ + 0.0886878 L-Cysteine + 0.0253397 DATP + 0.0261638 DCTP + 0.0261638 DGTP + 0.0253397 DTTP + 0.000215957 Flavin adenine dinucleotide oxidized + 0.00650293 Fe2+ + 0.00756142 Fe3+ + 0.254849 L-Glutamine + 0.254849 L-Glutamate + 0.59329 Glycine + 0.208303 GTP + 47.0666 H2O + 0.0917461 L-Histidine + 0.281354 L-Isoleucine + 0.189029 Potassium + 0.436303 L-Leucine + 0.332324 L-Lysine + 0.148832 L-Methionine + 0.00840103 Magnesium + 0.000215957 5,10-Methylenetetrahydrofolate + 0.000669178 Mn2+ + 9.68419e-05 Menaquinol 8 + 0.00177318 Nicotinamide adenine dinucleotide + 0.000432883 Nicotinamide adenine dinucleotide phosphate + 0.179414 L-Phenylalanine + 0.214074 L-Proline + 0.000215957 Pyridoxal 5'-phosphate + 0.000215957 Riboflavin + 0.208977 L-Serine + 0.004201 Sulfate + 0.000215957 5,6,7,8-Tetrahydrofolate + 0.000215957 Thiamine diphosphate + 0.245675 L-Threonine + 0.0550478 L-Tryptophan + 0.133541 L-Tyrosine + 0.0968419 Undecaprenyl-diphospho-N-acetylmuramoyl-(N-acetylglucosamine)-L-ala-D-glu-meso-2,6-diaminopimeloyl-D-ala-D-ala + 0.139553 UTP + 0.409798 L-Valine + 0.000330231 Zinc => 52.2462 ADP + 52.2462 H+ + 52.242 Phosphate + 0.749462 Diphosphate